Galactose metabolism in Altererythrobacter ishigakiensis

Class: Carbohydrate metabolism. Proteins placed by automatic annotation (unreviewed entries).

Member: UDP-glucose 4-epimerase (EC 5.1.3.2). Genes: JN10_2107 (A0A562ULS9), JN10_0250 (A0A562USN7)
  UDP-alpha-D-glucose = UDP-alpha-D-galactose [RHEA:22168]
